Organism: Solanum tuberosum
Source: MapMan bin assignment (PLAZA 5.0)

Genes assigned to this bin (4):
- LOC102577891 (pre-mRNA splicing factor-like protein)
- LOC102581715 (serine/arginine-rich splicing factor SR30)
- LOC102592958 (serine/arginine-rich-splicing factor SR34-like)
- PGSC0003DMG400014645

MapMan bin: RNA processing > pre-mRNA splicing > spliceosome-associated non-snRNP factor activities > splicing factor (SR30/34)
Identifier: 16.2.6.1
Parent bin: RNA processing > pre-mRNA splicing > spliceosome-associated non-snRNP factor activities
